Galactose metabolism in Burkholderia multivorans (strain ATCC 17616 / 249)
Subsystem of Path2Models BMID000000142843, a genome-scale metabolic model of Burkholderia multivorans (strain ATCC 17616 / 249). It holds 17 reactions and 27 genes.
The model assigns no subsystems; reactions are grouped by the KEGG pathway of their KEGG reaction, so a group may be only a fragment of its pathway. Arrows are two-way because the pipeline did not curate directions.

1. alpha-D-Glucose 1-phosphate 1,6-phosphomutase (MNXR34277_i), EC 5.4.2.10, 5.4.2.2, 5.4.2.5, 5.4.2.6, 5.4.2.8
   alpha-D-glucose 6-phosphate(2-) <-> alpha-D-glucose 1-phosphate(2-)  (intracellular)
   Genes: BMULJ_00739 or MetaCyc_GIYO_739_MONOMER

2. UTP:alpha-D-glucose-1-phosphate uridylyltransferase (MNXR37123_i), EC 2.7.7.9
   H(+) + diphosphate(3-) + UDP-D-glucose(2-) <-> H(+) + UTP (3-) + alpha-D-glucose 1-phosphate(2-)  (intracellular)
   Genes: BMULJ_01366 or BMULJ_03906 or MetaCyc_GIYO_3903_MONOMER or MetaCyc_GIYO_1366_MONOMER

3. UDP-glucose:alpha-D-galactose-1-phosphate uridylyltransferase (MNXR56013_i), EC 2.7.7.12
   alpha-D-galactose 1-phosphate(2-) + UDP-D-glucose(2-) <-> alpha-D-glucose 1-phosphate(2-) + UDP-alpha-D-galactose  (intracellular)

4. UDP-glucose 4-epimerase (MNXR55998_i), EC 5.1.3.2
   UDP-D-glucose(2-) <-> UDP-alpha-D-galactose  (intracellular)
   Genes: BMULJ_00730 or BMULJ_00735 or BMULJ_04748 or MetaCyc_GIYO_3352_MONOMER or MetaCyc_GIYO_4745_MONOMER or MetaCyc_GIYO_5019_MONOMER or MetaCyc_GIYO_730_MONOMER or MetaCyc_GIYO_735_MONOMER or MetaCyc_GIYO_1830_MONOMER

5. UDP-D-galactopyranose furanomutase (MNXR55999_i), EC 5.4.99.9
   UDP-alpha-D-galactose <-> UDP-alpha-D-galactofuranose  (intracellular)

6. UTP:D-Tagatose 6-phosphate 1-phosphotransferase (MNXR59464_i), EC 2.7.1.11
   2 H(+) + D-tagatose 1,6-bisphosphate + UDP <-> UTP (3-) + D-tagatofuranose 6-phosphate(2-)  (intracellular)
   Genes: BMULJ_05650

7. ATP:D-tagatose-6-phosphate 1-phosphotransferase (MNXR4173_i), EC 2.7.1.11, 2.7.1.144, 2.7.1.145, 2.7.1.56
   H(+) + D-tagatose 1,6-bisphosphate + ADP <-> ATP + D-tagatofuranose 6-phosphate(2-)  (intracellular)
   Genes: BMULJ_05650

8. CTP:D-Tagatose 6-phosphate 1-phosphotransferase (MNXR59463_i), EC 2.7.1.11
   2 H(+) + D-tagatose 1,6-bisphosphate + CDP <-> CTP(3-) + D-tagatofuranose 6-phosphate(2-)  (intracellular)
   Genes: BMULJ_05650

9. ITP:D-Tagatose 6-phosphate 1-phosphotransferase (MNXR59465_i), EC 2.7.1.11
   2 H(+) + D-tagatose 1,6-bisphosphate + IDP <-> ITP(3-) + D-tagatofuranose 6-phosphate(2-)  (intracellular)
   Genes: BMULJ_05650

10. ATP:alpha-D-glucose 6-phosphotransferase (MNXR14890_i), EC 2.7.1.1, 2.7.1.2
   H(+) + alpha-D-glucose 6-phosphate(2-) + ADP <-> ATP + alpha-D-glucose  (intracellular)
   Genes: BMULJ_00800

11. alpha-D-Glucose 6-phosphate phosphohydrolase (MNXR14892_i), EC 3.1.3.9
   H2O + alpha-D-glucose 6-phosphate(2-) <-> phosphate + alpha-D-glucose  (intracellular)
   Genes: BMULJ_00800

12. D-tagatose 1,6-bisphosphate D-glyceraldehyde-3-phosphate-lyase (glycerone-phosphate-forming) (MNXR5031_i), EC 4.1.2.40
   D-tagatose 1,6-bisphosphate <-> D-glyceraldehyde 3-phosphate + glycerone phosphate  (intracellular)
   Genes: BMULJ_02559 or MetaCyc_GIYO_2557_MONOMER

13. 2-dehydro-3-deoxy-D-galactonate-6-phosphate D-glyceraldehyde-3-phosphate-lyase (pyruvate-forming) (MNXR33277_i), EC 4.1.2.21
   pyruvate + D-glyceraldehyde 3-phosphate <-> 6-phosphonato-2-dehydro-3-deoxy-D-galactate(3-)  (intracellular)
   Genes: BMULJ_00471 or MetaCyc_GIYO_471_MONOMER

14. ATP:2-dehydro-3-deoxy-galactonokinase (MNXR33792_i), EC 2.7.1.58
   H(+) + ADP + 6-phosphonato-2-dehydro-3-deoxy-D-galactate(3-) <-> 2-dehydro-3-deoxy-D-galactonate + ATP  (intracellular)
   Genes: BMULJ_00470 or MetaCyc_GIYO_470_MONOMER

15. D-Galactonate hydro-lyase (MNXR2500_i), EC 4.2.1.6
   D-galactonate <-> 2-dehydro-3-deoxy-D-galactonate + H2O  (intracellular)
   Genes: BMULJ_02629 or MetaCyc_GIYO_2627_MONOMER

16. N-acetyl-D-galactosamine 6-phosphate amidohydrolase (MNXR59797_i), EC 3.5.1.25
   H2O + N-acetyl-D-galactosamine 6-phosphate <-> acetate + D-galactosamine 6-phosphate  (intracellular)
   Genes: MetaCyc_GIYO_2775_MONOMER

17. Galactan galactohydrolase (MNXR59222_i), EC 3.2.1.23
   H2O + galactan <-> galactan + D-galactopyranose  (intracellular)
   Genes: BMULJ_05328